N-acetylmuramate degradation in Paenibacillus yonginensis

Class: Amino-sugar metabolism. Proteins placed by automatic annotation (unreviewed entries).

Member: N-acetylmuramic acid 6-phosphate etherase (EC 4.2.1.126). Genes: murQ (AWM70_15020, A0A1B1N2W9)
  N-acetyl-D-muramate 6-phosphate + H2O = N-acetyl-D-glucosamine 6-phosphate + (R)-lactate [RHEA:26410]
